Organism: Rattus norvegicus (translated from human by orthology)

Regulation collected from pathway and interaction resources:
Phosphorylation at Tyr571 by Src [PhosphoSite, SIGNOR; PMID 25292214]

Target: Nedd4
Identifier: Q62940
Protein name: E3 ubiquitin-protein ligase NEDD4